Organism: Perca flavescens. Proteins placed by automatic annotation (unreviewed entries).

Sub-pathway: selenocysteinyl-tRNA(Sec) from L-seryl-tRNA(Sec) (archaeal/eukaryal route)
Step 2 of 2: O-phospho-L-seryl-tRNA(Sec):L-selenocysteinyl-tRNA synthase (EC 2.9.1.2). Genes: EPR50_G00197880 (A0A484CCQ1)
  O-phospho-L-seryl-tRNA(Sec) + selenophosphate + H2O = L-selenocysteinyl-tRNA(Sec) + 2 phosphate [RHEA:25041]

Pathway: selenocysteinyl-tRNA(Sec) biosynthesis (aminoacyl-trna biosynthesis) in Perca flavescens.
